One subsystem of Hypericibacter-adhaerens (paromita98/RECONSTRUCTION-OF-GENOME-SCALE-METABOLIC-MODEL), a genome-scale metabolic model of Hypericibacter adhaerens: 12 reactions and 2 genes.

1. rxn03391, EC 2.1.1.201
   S-Adenosyl-L-methionine + 2-Hexaprenyl-6-methoxy-1,4-benzoquinone → H+ + S-Adenosyl-homocysteine + 2-Hexaprenyl-3-methyl-6-methoxy-1,4-benzoquinone  (cytosol)
   Genes: NZ_CP042582_1_5861525_5860770

2. S-adenosyl-L-methionine:3-(all-trans-octaprenyl)benzene-1,2-diol 2-O-methyltransferase, EC 2.1.1.222
   S-Adenosyl-L-methionine + 2-Octaprenyl-6-hydroxyphenol ⇌ H+ + S-Adenosyl-homocysteine + 2-Octaprenyl-6-methoxyphenol  (cytosol)
   Genes: NZ_CP042582_1_4710571_4711293

3. S-adenosyl-L-methionine:2-nonaprenyl-3-methyl-5-hydroxy-6-methoxy-1,4-benzoquinone 3-O-methyltransferase, EC 2.1.1.64
   S-Adenosyl-L-methionine + 3-Demethylubiquinone-9 ⇌ S-Adenosyl-homocysteine + Ubiquinone-9  (cytosol)
   Genes: NZ_CP042582_1_4710571_4711293

4. 5-demethylubiquinone-8 methyltransferase, EC 2.1.1.64
   S-Adenosyl-L-methionine + 2-Octaprenyl-3-methyl-5-hydroxy-6-methoxy-1,4-benzoquinol ⇌ H+ + S-Adenosyl-homocysteine + Ubiquinol-8  (cytosol)
   Genes: NZ_CP042582_1_4710571_4711293

5. 3-demethylubiquinone-9 3-o-methyltransferase, EC 2.1.1.64
   S-Adenosyl-L-methionine + 2-Octaprenyl-3-methyl-5-hydroxy-6-methoxy-1,4-benzoquinone ⇌ H+ + S-Adenosyl-homocysteine + Ubiquinone-8  (cytosol)
   Genes: NZ_CP042582_1_4710571_4711293

6. S-adenosyl-L-methionine:3-polyprenylcatechol 1-O-methyltransferase, EC 2.1.1.222
   S-Adenosyl-L-methionine + 3-Polyprenylcatechol ⇌ H+ + S-Adenosyl-homocysteine + 2-Polyprenyl-6-methoxyphenol  (cytosol)
   Genes: NZ_CP042582_1_4710571_4711293

7. R08781, EC 2.1.1.64
   S-Adenosyl-L-methionine + 2-Polyprenyl-3-methyl-5-hydroxy-6-methoxy-1,4-benzoquinone ⇌ H+ + S-Adenosyl-homocysteine + Q  (cytosol)
   Genes: NZ_CP042582_1_4710571_4711293

8. rxn03397_c0, EC 2.1.1.201
   S-Adenosyl-L-methionine + 2-Octaprenyl-6-methoxy-1,4-benzoquinone → H+ + S-Adenosyl-homocysteine + 2-Octaprenyl-3-methyl-6-methoxy-1,4-benzoquinone  (cytosol)
   Genes: NZ_CP042582_1_5861525_5860770

9. rxn03894, EC 2.5.1.39
   4-Hydroxybenzoate + all-trans-Hexaprenyl diphosphate → PPi + H+ + 3-Hexaprenyl-4-hydroxybenzoate  (cytosol)

10. solanesyl-diphosphate:4-hydroxybenzoate nonaprenyltransferase, EC 2.5.1.39
   4-Hydroxybenzoate + Solanesyl diphosphate → PPi + H+ + Nonaprenyl-4-hydroxybenzoate  (cytosol)

11. 2-Octaprenyl-6-methoxy-benzoquinol methylase, EC 2.1.1.201
   S-Adenosyl-L-methionine + 2-Octaprenyl-6-methoxy-1,4-benzoquinol → H+ + S-Adenosyl-homocysteine + 2-Octaprenyl3-methyl-6-methoxy- 1,4-benzoquinol  (cytosol)
   Genes: NZ_CP042582_1_5861525_5860770

12. R08774, EC 2.1.1.201
   S-Adenosyl-L-methionine + 2-Polyprenyl-6-methoxy-1,4-benzoquinone → H+ + S-Adenosyl-homocysteine + 2-Polyprenyl-3-methyl-6-methoxy-1,4-benzoquinone  (cytosol)
   Genes: NZ_CP042582_1_5861525_5860770

Subsystem: ubiquinol-7 biosynthesis (prokaryotic)